Galactose metabolism - Leptospira tipperaryensis
KEGG pathway laj00052
Organism: Leptospira tipperaryensis (Prokaryotes > Bacteria > Spirochaetota > Leptospira)
Derived from the reference map by orthology, which does not show that the pathway is active here.
Class: Metabolism > Carbohydrate metabolism

[Galactose degradation, Leloir pathway, galactose => alpha-D-glucose-1P (module M00632, partly present)]
Step 1: D-Galactose <=> alpha-D-Galactose (R10619, EC 5.1.3.3). Catalysed by aldose 1-epimerase: A0128_09165.
Step 2: alpha-D-Galactose => alpha-D-Galactose 1-phosphate. ATP + alpha-D-Galactose <=> ADP + alpha-D-Galactose 1-phosphate (R01092, EC 2.7.1.6). Catalysed by galactokinase: A0128_16590.
Step 3: alpha-D-Galactose 1-phosphate + UDP-glucose <=> UDP-alpha-D-galactose + D-Glucose 1-phosphate. Reaction R00955. No gene is listed for this step.
Step 4: UDP-alpha-D-galactose <=> UDP-glucose. UDP-glucose <=> UDP-alpha-D-galactose (R00291, EC 5.1.3.2). Catalysed by UDP-glucose 4-epimerase: A0128_01835, A0128_07495, A0128_19070.

[Further reactions]
* D-Tagatose 6-phosphate <=> D-Tagatose 1,6-bisphosphate. D-Tagatose 6-phosphate + ATP <=> D-Tagatose 1,6-bisphosphate + ADP (R03236, EC 2.7.1.11). Catalysed by 6-phosphofructokinase 1: A0128_20720.
* D-Tagatose 6-phosphate <=> D-Tagatose 1,6-bisphosphate. CTP + D-Tagatose 6-phosphate <=> CDP + D-Tagatose 1,6-bisphosphate (R03237, EC 2.7.1.11). Catalysed by 6-phosphofructokinase 1: A0128_20720.
* D-Tagatose 6-phosphate <=> D-Tagatose 1,6-bisphosphate. UTP + D-Tagatose 6-phosphate <=> UDP + D-Tagatose 1,6-bisphosphate (R03238, EC 2.7.1.11). Catalysed by 6-phosphofructokinase 1: A0128_20720.
* D-Tagatose 6-phosphate <=> D-Tagatose 1,6-bisphosphate. ITP + D-Tagatose 6-phosphate <=> IDP + D-Tagatose 1,6-bisphosphate (R03239, EC 2.7.1.11). Catalysed by 6-phosphofructokinase 1: A0128_20720.
* alpha-D-Glucose <=> alpha-D-Glucose 6-phosphate. ATP + alpha-D-Glucose <=> ADP + alpha-D-Glucose 6-phosphate (R01786, EC 2.7.1.2). Catalysed by glucokinase: A0128_14575.
* Galactan => D-Galactose. Galactan + H2O <=> D-Galactose + Galactan (R01105, EC 3.2.1.23). Catalysed by beta-galactosidase: A0128_00145.
* alpha-D-Galactosyl-(1->3)-1D-myo-inositol <=> D-Galactose + myo-Inositol. alpha-D-Galactosyl-(1->3)-1D-myo-inositol + H2O <=> myo-Inositol + D-Galactose (R01194, EC 3.2.1.22). Catalysed by alpha-galactosidase: A0128_05750.
* Raffinose => Sucrose. Raffinose + H2O <=> D-Galactose + Sucrose (R01103, EC 3.2.1.22). Catalysed by alpha-galactosidase: A0128_05750.
* Sucrose => D-Glucose + D-Fructose. Sucrose + H2O <=> D-Fructose + D-Glucose (R00801, EC 3.2.1.20). Catalysed by alpha-glucosidase: A0128_14370.
* Melibiose => D-Galactose + D-Glucose. Melibiose + H2O <=> D-Galactose + D-Glucose (R01101, EC 3.2.1.22). Catalysed by alpha-galactosidase: A0128_05750.
* Stachyose => D-Galactose + Raffinose. Stachyose + H2O <=> Raffinose + D-Galactose (R03634, EC 3.2.1.22). Catalysed by alpha-galactosidase: A0128_05750.
* D-Gal alpha 1->6D-Gal alpha 1->6D-Glucose => Melibiose + D-Galactose. D-Gal alpha 1->6D-Gal alpha 1->6D-Glucose + H2O <=> D-Galactose + Melibiose (R05549, EC 3.2.1.22). Catalysed by alpha-galactosidase: A0128_05750.
* D-Glucose 1-phosphate <=> UDP-glucose. UTP + D-Glucose 1-phosphate <=> Diphosphate + UDP-glucose (R00289, EC 2.7.7.9). Catalysed by UTP--glucose-1-phosphate uridylyltransferase: A0128_20840.
* D-Glucose 1-phosphate <=> alpha-D-Glucose 6-phosphate (R00959, EC 5.4.2.2). Catalysed by phosphoglucomutase: A0128_09285.
* 3-beta-D-Galactosyl-sn-glycerol <=> Glycerol + D-Galactose. 3-beta-D-Galactosyl-sn-glycerol + H2O <=> D-Galactose + Glycerol (R01104, EC 3.2.1.22). Catalysed by alpha-galactosidase: A0128_05750.
* Epimelibiose <=> D-Mannose + D-Galactose. Epimelibiose + H2O <=> D-Mannose + D-Galactose (R01329, EC 3.2.1.22). Catalysed by alpha-galactosidase: A0128_05750.
* Melibiitol <=> D-Sorbitol + D-Galactose. Melibiitol + H2O <=> D-Sorbitol + D-Galactose (R02926, EC 3.2.1.22). Catalysed by alpha-galactosidase: A0128_05750.
